Chorismate biosynthesis in Moraxella caprae

Class: Metabolic intermediate biosynthesis. Proteins placed by automatic annotation (unreviewed entries).

Sub-pathway: chorismate from D-erythrose 4-phosphate and phosphoenolpyruvate
Step 1 of 7: 3-deoxy-7-phosphoheptulonate synthase (EC 2.5.1.54). Genes: aroF (NCTC12877_02381, A0A378R2A1)
  D-erythrose 4-phosphate + phosphoenolpyruvate + H2O = 7-phospho-2-dehydro-3-deoxy-D-arabino-heptonate + phosphate [RHEA:14717]
Step 2 of 7: 3-dehydroquinate synthase (EC 4.2.3.4). Genes: aroB (NCTC12877_02554, A0A378R2G9)
  7-phospho-2-dehydro-3-deoxy-D-arabino-heptonate = 3-dehydroquinate + phosphate [RHEA:21968]
Step 3 of 7: 3-dehydroquinate dehydratase (EC 4.2.1.10). Genes: aroQ (NCTC12877_01980, A0A378R306)
  3-dehydroquinate = 3-dehydroshikimate + H2O [RHEA:21096]
Step 4 of 7: shikimate dehydrogenase (NADP(+)) (EC 1.1.1.25). Genes: aroE (NCTC12877_00245, A0A378QWA7)
  shikimate + NADP(+) = 3-dehydroshikimate + NADPH + H(+) [RHEA:17737]
Step 5 of 7: shikimate kinase (EC 2.7.1.71). Genes: aroK (NCTC12877_02555, A0A378R2W0)
  shikimate + ATP = 3-phosphoshikimate + ADP + H(+) [RHEA:13121]
Step 6 of 7: 3-phosphoshikimate 1-carboxyvinyltransferase (EC 2.5.1.19). Genes: aroA (NCTC12877_02432, A0A378R268)
  3-phosphoshikimate + phosphoenolpyruvate = 5-O-(1-carboxyvinyl)-3-phosphoshikimate + phosphate [RHEA:21256]
Step 7 of 7: chorismate synthase (EC 4.2.3.5). Genes: aroC (NCTC12877_01949, A0A378R4Z6)
  5-O-(1-carboxyvinyl)-3-phosphoshikimate = chorismate + phosphate [RHEA:21020]
